Pathway: Purine metabolism - Erythrobacter litoralis DSM 8509
KEGG pathway elq00230
Organism: Erythrobacter litoralis DSM 8509 (Prokaryotes > Bacteria > Alphaproteobacteria > Erythrobacter)
Genes are placed on KEGG's reference pathway by orthology. The organism may not use every step.
Class: Metabolism > Nucleotide metabolism

De novo purine biosynthesis, PRPP + glutamine => IMP (module M00048, complete in this genome):
Step 1: 5-Phospho-alpha-D-ribose 1-diphosphate + L-Glutamine => 5-Phosphoribosylamine. 5-Phosphoribosylamine + Diphosphate + L-Glutamate <=> L-Glutamine + 5-Phospho-alpha-D-ribose 1-diphosphate + H2O (R01072, EC 2.4.2.14). Catalysed by amidophosphoribosyltransferase: Ga0102493_112349.
Step 2: 5-Phosphoribosylamine => 5'-Phosphoribosylglycinamide. ATP + 5-Phosphoribosylamine + Glycine <=> ADP + Orthophosphate + 5'-Phosphoribosylglycinamide (R04144, EC 6.3.4.13). Catalysed by phosphoribosylamine---glycine ligase: Ga0102493_11879.
Step 3: 5'-Phosphoribosylglycinamide => 5'-Phosphoribosyl-N-formylglycinamide. 10-Formyltetrahydrofolate + 5'-Phosphoribosylglycinamide <=> Tetrahydrofolate + 5'-Phosphoribosyl-N-formylglycinamide (R04325, EC 2.1.2.2). Catalysed by phosphoribosylglycinamide formyltransferase 1: Ga0102493_112005. Alternatively: Formate + ATP + 5'-Phosphoribosylglycinamide <=> ADP + Orthophosphate + 5'-Phosphoribosyl-N-formylglycinamide (R06974, EC 6.3.1.21). Catalysed by phosphoribosylglycinamide formyltransferase 2: Ga0102493_111317.
Step 4: 5'-Phosphoribosyl-N-formylglycinamide => 2-(Formamido)-N1-(5'-phosphoribosyl)acetamidine. ATP + 5'-Phosphoribosyl-N-formylglycinamide + L-Glutamine + H2O <=> ADP + Orthophosphate + 2-(Formamido)-N1-(5'-phosphoribosyl)acetamidine + L-Glutamate (R04463, EC 6.3.5.3). Catalysed by phosphoribosylformylglycinamidine synthase subunit PurS: Ga0102493_113133, Ga0102493_115; phosphoribosylformylglycinamidine synthase subunit PurQ / glutaminase: Ga0102493_113134, Ga0102493_116; phosphoribosylformylglycinamidine synthase subunit PurL: Ga0102493_112643.
Step 5: 2-(Formamido)-N1-(5'-phosphoribosyl)acetamidine => Aminoimidazole ribotide. ATP + 2-(Formamido)-N1-(5'-phosphoribosyl)acetamidine <=> ADP + Orthophosphate + Aminoimidazole ribotide (R04208, EC 6.3.3.1). Catalysed by phosphoribosylformylglycinamidine cyclo-ligase: Ga0102493_112006.
Step 6: Aminoimidazole ribotide => 5-Carboxyamino-1-(5-phospho-D-ribosyl)imidazole. ATP + Aminoimidazole ribotide + HCO3- <=> ADP + Orthophosphate + 5-Carboxyamino-1-(5-phospho-D-ribosyl)imidazole (R07404, EC 6.3.4.18). Catalysed by 5-(carboxyamino)imidazole ribonucleotide synthase: Ga0102493_111052.
Step 7: 5-Carboxyamino-1-(5-phospho-D-ribosyl)imidazole <=> 1-(5-Phospho-D-ribosyl)-5-amino-4-imidazolecarboxylate (R07405, EC 5.4.99.18). Catalysed by 5-(carboxyamino)imidazole ribonucleotide mutase: Ga0102493_111053.
Step 8: 1-(5-Phospho-D-ribosyl)-5-amino-4-imidazolecarboxylate <=> 1-(5'-Phosphoribosyl)-5-amino-4-(N-succinocarboxamide)-imidazole. ATP + 1-(5-Phospho-D-ribosyl)-5-amino-4-imidazolecarboxylate + L-Aspartate <=> ADP + Orthophosphate + 1-(5'-Phosphoribosyl)-5-amino-4-(N-succinocarboxamide)-imidazole (R04591, EC 6.3.2.6). Catalysed by phosphoribosylaminoimidazole-succinocarboxamide synthase: Ga0102493_113130.
Step 9: 1-(5'-Phosphoribosyl)-5-amino-4-(N-succinocarboxamide)-imidazole <=> 1-(5'-Phosphoribosyl)-5-amino-4-imidazolecarboxamide. 1-(5'-Phosphoribosyl)-5-amino-4-(N-succinocarboxamide)-imidazole <=> Fumarate + 1-(5'-Phosphoribosyl)-5-amino-4-imidazolecarboxamide (R04559, EC 4.3.2.2). Catalysed by adenylosuccinate lyase: Ga0102493_112247.
Step 10: 1-(5'-Phosphoribosyl)-5-amino-4-imidazolecarboxamide => 1-(5'-Phosphoribosyl)-5-formamido-4-imidazolecarboxamide. 10-Formyltetrahydrofolate + 1-(5'-Phosphoribosyl)-5-amino-4-imidazolecarboxamide <=> Tetrahydrofolate + 1-(5'-Phosphoribosyl)-5-formamido-4-imidazolecarboxamide (R04560, EC 2.1.2.3). Catalysed by phosphoribosylaminoimidazolecarboxamide formyltransferase / IMP cyclohydrolase: Ga0102493_11847.
Step 11: 1-(5'-Phosphoribosyl)-5-formamido-4-imidazolecarboxamide <=> IMP. IMP + H2O <=> 1-(5'-Phosphoribosyl)-5-formamido-4-imidazolecarboxamide (R01127, EC 3.5.4.10). Catalysed by phosphoribosylaminoimidazolecarboxamide formyltransferase / IMP cyclohydrolase: Ga0102493_11847.

Guanine ribonucleotide biosynthesis, IMP => GDP,GTP (module M00050, complete in this genome):
Step 1: IMP => Xanthosine 5'-phosphate. IMP + NAD+ + H2O <=> Xanthosine 5'-phosphate + NADH + H+ (R01130, EC 1.1.1.205). Catalysed by IMP dehydrogenase: Ga0102493_112336.
Step 2: Xanthosine 5'-phosphate => GMP. ATP + Xanthosine 5'-phosphate + Ammonia <=> AMP + Diphosphate + GMP (R01230, EC 6.3.5.2). Catalysed by GMP synthase (glutamine-hydrolysing): guaA (Ga0102493_11704). Alternatively: ATP + Xanthosine 5'-phosphate + L-Glutamine + H2O <=> AMP + Diphosphate + GMP + L-Glutamate (R01231, EC 6.3.5.2). Catalysed by GMP synthase (glutamine-hydrolysing): guaA.
Step 3: GMP <=> GDP. ATP + GMP <=> ADP + GDP (R00332, EC 2.7.4.8). Catalysed by guanylate kinase: Ga0102493_111705.
Step 4: GDP <=> GTP. ATP + GDP <=> ADP + GTP (R00330, EC 2.7.4.6). Catalysed by nucleoside-diphosphate kinase: ndk (Ga0102493_112003).

Adenine ribonucleotide biosynthesis, IMP => ADP,ATP (module M00049, complete in this genome):
Step 1: IMP => N6-(1,2-Dicarboxyethyl)-AMP. GTP + IMP + L-Aspartate <=> GDP + Orthophosphate + N6-(1,2-Dicarboxyethyl)-AMP (R01135, EC 6.3.4.4). Catalysed by adenylosuccinate synthase: purA (Ga0102493_11120).
Step 2: N6-(1,2-Dicarboxyethyl)-AMP => AMP. N6-(1,2-Dicarboxyethyl)-AMP <=> Fumarate + AMP (R01083, EC 4.3.2.2). Catalysed by adenylosuccinate lyase: Ga0102493_112247.
Step 3: AMP <=> ADP. ATP + AMP <=> 2 ADP (R00127, EC 2.7.4.3). Catalysed by adenylate kinase: Ga0102493_112170.
Step 4: ADP <=> ATP. ATP + NDP <=> ADP + Nucleoside triphosphate (R00331, EC 2.7.4.6). Catalysed by nucleoside-diphosphate kinase: ndk.

Deoxyribonucleotide biosynthesis, ADP/GDP/CDP/UDP => dATP/dGTP/dCTP/dUTP (module M00053, complete in this genome):
Step 1: ADP => dADP. dADP + Thioredoxin disulfide + H2O <=> Thioredoxin + ADP (R02017, EC 1.17.4.1). Catalysed by ribonucleoside-diphosphate reductase alpha chain: Ga0102493_11650; ribonucleoside-diphosphate reductase beta chain: Ga0102493_11662.
Step 2: dADP <=> dATP. ATP + dADP <=> ADP + dATP (R01137, EC 2.7.4.6). Catalysed by nucleoside-diphosphate kinase: ndk.
Step 3: New starting compound: GDP => dGDP. dGDP + Thioredoxin disulfide + H2O <=> GDP + Thioredoxin (R02019, EC 1.17.4.1). Catalysed by ribonucleoside-diphosphate reductase alpha chain: Ga0102493_11650; ribonucleoside-diphosphate reductase beta chain: Ga0102493_11662.
Step 4: dGDP <=> dGTP. ATP + dGDP <=> ADP + dGTP (R01857, EC 2.7.4.6). Catalysed by nucleoside-diphosphate kinase: ndk.
Step 5: New starting compound: CDP => dCDP. dCDP + Thioredoxin disulfide + H2O <=> Thioredoxin + CDP (R02024, EC 1.17.4.1). Catalysed by ribonucleoside-diphosphate reductase alpha chain: Ga0102493_11650; ribonucleoside-diphosphate reductase beta chain: Ga0102493_11662.
Step 6: dCDP => dCTP. ATP + dCDP <=> ADP + dCTP (R02326, EC 2.7.4.6). Catalysed by nucleoside-diphosphate kinase: ndk.
Step 7: New starting compound: UDP => dUDP. dUDP + Thioredoxin disulfide + H2O <=> Thioredoxin + UDP (R02018, EC 1.17.4.1). Catalysed by ribonucleoside-diphosphate reductase alpha chain: Ga0102493_11650; ribonucleoside-diphosphate reductase beta chain: Ga0102493_11662.
Step 8: dUDP => dUTP. ATP + dUDP <=> ADP + dUTP (R02331, EC 2.7.4.6). Catalysed by nucleoside-diphosphate kinase: ndk.

Adenine ribonucleotide degradation, AMP => Urate (module M00958, partly present):
Step 1: AMP => IMP. Reaction R00181. No gene is listed for this step.
Step 2: IMP => Inosine. IMP + H2O <=> Inosine + Orthophosphate (R01126, EC 3.1.3.5). Catalysed by 5'/3'-nucleotidase: Ga0102493_11376.
Step 3: From the substrate of step 1: AMP => Adenosine. AMP + H2O <=> Adenosine + Orthophosphate (R00183, EC 3.1.3.5). Catalysed by 5'/3'-nucleotidase: Ga0102493_11376.
Step 4: Adenosine => Inosine. Adenosine + H2O <=> Inosine + Ammonia (R01560, EC 3.5.4.4). Catalysed by purine-nucleoside/S-methyl-5'-thioadenosine phosphorylase / adenosine deaminase: Ga0102493_111128.
Step 5: Inosine <=> Hypoxanthine. Inosine + Orthophosphate <=> Hypoxanthine + alpha-D-Ribose 1-phosphate (R01863, EC 2.4.2.1). Catalysed by purine-nucleoside/S-methyl-5'-thioadenosine phosphorylase / adenosine deaminase: Ga0102493_111128.
Step 6: Hypoxanthine => Xanthine. Reaction R01768 or R01769. No gene is listed for this step.
Step 7: Xanthine => Urate. Reaction R02103 or R02107. No gene is listed for this step.

Guanine ribonucleotide degradation, GMP => Urate (module M00959, partly present):
Step 1: GMP => Guanosine. GMP + H2O <=> Guanosine + Orthophosphate (R01227, EC 3.1.3.5). Catalysed by 5'/3'-nucleotidase: Ga0102493_11376.
Step 2: Guanosine <=> Guanine. Guanosine + Orthophosphate <=> Guanine + alpha-D-Ribose 1-phosphate (R02147, EC 2.4.2.1). Catalysed by purine-nucleoside/S-methyl-5'-thioadenosine phosphorylase / adenosine deaminase: Ga0102493_111128.
Step 3: Guanine => Xanthine. Reaction R01676. No gene is listed for this step.
Step 4: Xanthine => Urate. Reaction R02103 or R02107. No gene is listed for this step.

Further reactions:
D-Ribose 5-phosphate => 5-Phospho-alpha-D-ribose 1-diphosphate. ATP + D-Ribose 5-phosphate <=> AMP + 5-Phospho-alpha-D-ribose 1-diphosphate (R01049, EC 2.7.6.1). Catalysed by ribose-phosphate pyrophosphokinase: Ga0102493_111161.
1-(5'-Phosphoribosyl)-5-amino-4-imidazolecarboxamide <=> 5-Amino-4-imidazolecarboxyamide. 1-(5'-Phosphoribosyl)-5-amino-4-imidazolecarboxamide + Diphosphate <=> 5-Amino-4-imidazolecarboxyamide + 5-Phospho-alpha-D-ribose 1-diphosphate (R04378, EC 2.4.2.7). Catalysed by adenine phosphoribosyltransferase: Ga0102493_111132.
AMP => Adenine. AMP + H2O <=> Adenine + D-Ribose 5-phosphate (R00182, EC 3.2.2.4). Catalysed by AMP nucleosidase: Ga0102493_112288.
dAMP <=> dADP. ATP + dAMP <=> ADP + dADP (R01547, EC 2.7.4.3). Catalysed by adenylate kinase: Ga0102493_112170.
dAMP <=> Deoxyadenosine. dAMP + H2O <=> Deoxyadenosine + Orthophosphate (R02088, EC 3.1.3.5). Catalysed by 5'/3'-nucleotidase: Ga0102493_11376.
AMP <=> Adenine. AMP + Diphosphate <=> Adenine + 5-Phospho-alpha-D-ribose 1-diphosphate (R00190, EC 2.4.2.7). Catalysed by adenine phosphoribosyltransferase: Ga0102493_111132.
Adenosine <=> Adenine. Adenosine + Orthophosphate <=> Adenine + alpha-D-Ribose 1-phosphate (R01561, EC 2.4.2.1). Catalysed by purine-nucleoside/S-methyl-5'-thioadenosine phosphorylase / adenosine deaminase: Ga0102493_111128.
Xanthosine 5'-phosphate => Xanthosine. Xanthosine 5'-phosphate + H2O <=> Xanthosine + Orthophosphate (R02719, EC 3.1.3.5). Catalysed by 5'/3'-nucleotidase: Ga0102493_11376.
ATP => AMP. ATP + H2O <=> AMP + Diphosphate (R00087, EC 3.6.1.9). Catalysed by nucleoside triphosphate diphosphatase: Ga0102493_112503.
ATP => 3',5'-Cyclic AMP. ATP <=> 3',5'-Cyclic AMP + Diphosphate (R00089, EC 4.6.1.1). Catalysed by adenylate cyclase: Ga0102493_111769.
3',5'-Cyclic AMP => AMP. 3',5'-Cyclic AMP + H2O <=> AMP (R00191, EC 3.1.4.53). Catalysed by 3',5'-cyclic-AMP phosphodiesterase: Ga0102493_111776.
dGTP => dGMP. dGTP + H2O <=> dGMP + Diphosphate (R01855, EC 3.6.1.-). Catalysed by XTP/dITP diphosphohydrolase: Ga0102493_112537.
dGMP <=> Deoxyguanosine. dGMP + H2O <=> Deoxyguanosine + Orthophosphate (R01968, EC 3.1.3.5). Catalysed by 5'/3'-nucleotidase: Ga0102493_11376.
dGMP <=> dGDP. ATP + dGMP <=> ADP + dGDP (R02090, EC 2.7.4.8). Catalysed by guanylate kinase: Ga0102493_111705.
N6-Succino-2-amino-2'-deoxyadenylate => dZMP. N6-Succino-2-amino-2'-deoxyadenylate <=> dZMP + Fumarate (R12851, EC 4.3.2.2). Catalysed by adenylosuccinate lyase: Ga0102493_112247.
dZMP => dZDP. dZMP + ATP <=> dZDP + ADP (R12852, EC 2.7.4.8). Catalysed by guanylate kinase: Ga0102493_111705.
dZDP => dZTP. dZDP + ATP <=> dZTP + ADP (R12853, EC 2.7.4.6). Catalysed by nucleoside-diphosphate kinase: ndk.
dGTP => Deoxyguanosine. dGTP + H2O <=> Deoxyguanosine + Triphosphate (R01856, EC 3.1.5.1). Catalysed by dGTPase: Ga0102493_1146.
GTP => GMP. GTP + H2O <=> GMP + Diphosphate (R00426, EC 3.6.1.9). Catalysed by nucleoside triphosphate diphosphatase: Ga0102493_112503.
GTP => Guanosine 3'-diphosphate 5'-triphosphate. ATP + GTP <=> AMP + Guanosine 3'-diphosphate 5'-triphosphate (R00429, EC 2.7.6.5). Catalysed by GTP diphosphokinase / guanosine-3',5'-bis(diphosphate) 3'-diphosphatase: spoT (Ga0102493_111733).
Guanosine 3'-diphosphate 5'-triphosphate <=> Guanosine 3',5'-bis(diphosphate). Guanosine 3'-diphosphate 5'-triphosphate + H2O <=> Guanosine 3',5'-bis(diphosphate) + Orthophosphate (R03409, EC 3.6.1.11, 3.6.1.40). Catalysed by exopolyphosphatase / guanosine-5'-triphosphate,3'-diphosphate pyrophosphatase: Ga0102493_111512, Ga0102493_111869.
Guanosine 3',5'-bis(diphosphate) <=> GDP. Guanosine 3',5'-bis(diphosphate) + H2O <=> GDP + Diphosphate (R00336, EC 3.1.7.2). Catalysed by GTP diphosphokinase / guanosine-3',5'-bis(diphosphate) 3'-diphosphatase: spoT; guanosine-3',5'-bis(diphosphate) 3'-pyrophosphohydrolase: Ga0102493_11357.
GTP => 3',5'-Cyclic GMP. GTP <=> 3',5'-Cyclic GMP + Diphosphate (R00434, EC 4.6.1.1). Catalysed by adenylate cyclase: Ga0102493_111769.
IDP <=> ITP. ATP + IDP <=> ADP + ITP (R00722, EC 2.7.4.6). Catalysed by nucleoside-diphosphate kinase: ndk.
ITP => IMP. ITP + H2O <=> IMP + Diphosphate (R00720, EC 3.6.1.66). Catalysed by XTP/dITP diphosphohydrolase: Ga0102493_112537; nucleoside triphosphate diphosphatase: Ga0102493_112503.
ADP-ribose => D-Ribose 5-phosphate. ADP-ribose + H2O <=> AMP + D-Ribose 5-phosphate (R01054, EC 3.6.1.13, 3.6.1.-). Catalysed by ADP-ribose diphosphatase: Ga0102493_111981.
XTP => Xanthosine 5'-phosphate. XTP + H2O <=> Xanthosine 5'-phosphate + Diphosphate (R02720, EC 3.6.1.66). Catalysed by XTP/dITP diphosphohydrolase: Ga0102493_112537.
dIDP <=> dITP. ATP + dIDP <=> ADP + dITP (R03530, EC 2.7.4.6). Catalysed by nucleoside-diphosphate kinase: ndk.
dITP => 2'-Deoxyinosine 5'-phosphate. dITP + H2O <=> 2'-Deoxyinosine 5'-phosphate + Diphosphate (R03531, EC 3.6.1.66). Catalysed by XTP/dITP diphosphohydrolase: Ga0102493_112537.
3'-AMP => Adenosine. 3'-AMP + H2O <=> Adenosine + Orthophosphate (R01562, EC 3.1.3.6). Catalysed by 5'/3'-nucleotidase: Ga0102493_11376.
Guanosine 3'-phosphate => Guanosine. Guanosine 3'-phosphate + H2O <=> Guanosine + Orthophosphate (R02148, EC 3.1.3.6). Catalysed by 5'/3'-nucleotidase: Ga0102493_11376.
Sulfate => Adenylyl sulfate. ATP + Sulfate <=> Diphosphate + Adenylyl sulfate (R00529, EC 2.7.7.4). Catalysed by bifunctional enzyme CysN/CysC: Ga0102493_111136; sulfate adenylyltransferase subunit 2: Ga0102493_111137.
Adenylyl sulfate => 3'-Phosphoadenylyl sulfate. ATP + Adenylyl sulfate <=> ADP + 3'-Phosphoadenylyl sulfate (R00509, EC 2.7.1.25). Catalysed by bifunctional enzyme CysN/CysC: Ga0102493_111136.

Modules complete in this genome:
De novo purine biosynthesis, PRPP + glutamine => IMP (M00048)
Adenine ribonucleotide biosynthesis, IMP => ADP,ATP (M00049)
Guanine ribonucleotide biosynthesis, IMP => GDP,GTP (M00050)
Deoxyribonucleotide biosynthesis, ADP/GDP/CDP/UDP => dATP/dGTP/dCTP/dUTP (M00053)
PRPP biosynthesis, ribose-5P => PRPP (M00005)
